EMBL GEMs Eudoraea adriatica DSM 19308: Glycine and Serine Metabolism
Organism: Eudoraea adriatica DSM 19308
8 reactions and 11 genes.
The model file names no subsystems; reactions are grouped by the subsystem or pathway that their identifiers have in BiGG, VMH, KEGG or MetaCyc, so a group may be only a fragment of its pathway.

1. D-serine dehydrogenase (DSERDHr)
   NADP+ + D-Serine <=> 2-Aminomalonate semialdehyde + H+ + NADPH  (cytosol)
   Genes: WP_019669227.1

2. L-serine dehydrogenase (LSERDHr), EC 1.1.1.276
   NADP+ + L-Serine <=> 2-Aminomalonate semialdehyde + H+ + NADPH  (cytosol)
   Genes: WP_019669227.1

3. Glycine hydroxymethyltransferase, reversible (GHMT2r), EC 2.1.2.1
   L-Serine + 5,6,7,8-Tetrahydrofolate <=> Glycine + H2O + 5,10-Methylenetetrahydrofolate  (cytosol)
   Genes: WP_019669493.1

4. Glycine C-acetyltransferase (GLYAT), EC 2.3.1.37
   Acetyl-CoA + Glycine <=> L-2-Amino-3-oxobutanoate + CoA  (cytosol)
   Genes: WP_019669151.1 or WP_019669257.1 or WP_019669557.1

5. Glycerate kinase (GLYCK2), EC 2.7.1.31
   ATP + (R)-Glycerate => D-Glycerate 2-phosphate + ADP + H+  (cytosol)
   Genes: WP_019670290.1

6. Phosphoglycerate dehydrogenase (PGCD), EC 1.1.1.95
   3-Phospho-D-glycerate + NAD+ => 3-Phosphohydroxypyruvate + H+ + NADH  (cytosol)
   Genes: WP_019668757.1 or WP_019669595.1 or WP_019670499.1

7. Phosphoserine transaminase (PSERT), EC 2.6.1.52
   3-Phosphohydroxypyruvate + L-Glutamate => 2-Oxoglutarate + O-Phospho-L-serine  (cytosol)
   Genes: WP_019669596.1

8. L-threonine dehydrogenase (THRD), EC 1.1.1.103
   NAD+ + L-Threonine => L-2-Amino-3-oxobutanoate + H+ + NADH  (cytosol)
   Genes: WP_019670249.1